Organism: Solanum lycopersicum
Source: PlantRegMap
Method: promoter motif matches that lie in conserved elements or pass the FunTFBS conservation filter

Targets with a functional binding site (FunTFBS) (428):
Solyc12g008970.1 Solyc11g051160.1 Solyc06g072310.2 Solyc07g032080.2 Solyc08g066550.2 Solyc04g064590.1 Solyc04g058020.1 Solyc05g051340.1 Solyc08g013820.2 Solyc03g121330.2 Solyc04g076290.2 Solyc08g060940.1 ERF-F4 Solyc04g057830.1 ABCB25 Solyc02g062400.2 Solyc01g080470.2 Solyc04g074710.2 Solyc05g009390.2 Solyc08g079000.2 Solyc12g088900.1 Solyc09g098540.2 Solyc12g088630.1 Solyc12g049330.1 Solyc07g047980.1
Solyc02g092740.1 Solyc00g026880.1 Solyc06g060270.2 Solyc06g082220.2 Solyc05g052850.2 Solyc07g063140.1 Solyc01g090720.2 Solyc11g068890.1 Solyc02g078030.1 Solyc02g092330.2 Solyc05g008320.1 Solyc12g008780.1 Solyc00g014830.2 Solyc10g081250.1 Solyc11g005490.1 Solyc07g021700.2 Solyc04g081230.2 Solyc02g083840.1 Solyc11g056650.1 MBD5 Solyc08g078990.1 Solyc03g098590.2 Solyc11g006390.1 Solyc09g074420.2 Solyc06g074380.2
vsf-1 Solyc08g075660.1 ERF36 Solyc08g068330.2 Solyc11g071950.1 Solyc11g073150.1 Solyc10g079270.1 Solyc08g008170.2 Solyc10g076870.1 Solyc02g089890.2 Solyc07g040730.1 Solyc10g085410.1 Solyc08g014170.1 Solyc01g103200.2 Solyc09g055470.1 Solyc04g053140.1 ERF-F7 Solyc11g010510.1 Solyc00g025530.1 Solyc07g065960.1 Solyc12g009210.1 Solyc10g084190.1 Solyc01g091420.1 Solyc11g042640.1 Solyc03g097290.2
Solyc11g012130.1 Solyc05g007250.2 Solyc11g012720.1 Solyc06g065600.1 Solyc00g095450.1 Solyc10g083260.1 Solyc03g043630.1 Solyc10g005930.1 Solyc04g007830.2 Solyc09g018910.1 Solyc10g005690.2 Solyc08g082640.2 Solyc01g091930.2 Solyc08g067920.2 Solyc09g008820.2 Solyc07g053580.1 Solyc11g068680.1 Solyc12g099310.1 Solyc08g067890.2 Solyc10g085050.1 Solyc05g010790.1 Solyc02g077830.1 Solyc04g081890.1 Solyc04g008580.2 Solyc02g085310.2
Solyc03g093620.1 Solyc02g084680.2 Solyc02g032740.1 Solyc10g083760.1 mpka1;1 Solyc06g074040.1 Solyc04g011380.2 Solyc10g083180.1 Solyc08g006160.2 opr3 Solyc08g067430.2 Solyc01g016730.1 Solyc02g083410.2 Solyc03g110910.2 Solyc12g096210.1 Solyc03g120070.2 Solyc09g082150.1 Solyc10g078930.1 Solyc06g051960.2 Solyc00g024690.1 Solyc05g008120.2 MKS2c GAL83 Solyc05g009350.2 Solyc04g078140.2
Solyc08g028730.1 Solyc12g098760.1 Solyc01g111590.2 Solyc11g006080.1 Solyc02g062720.2 Solyc08g081560.1 Solyc12g009960.1 Solyc11g066650.1 Solyc07g007830.2 Solyc04g076530.2 Solyc12g098400.1 Solyc11g008070.1 Solyc08g068880.1 Solyc03g098200.2 Solyc02g076730.2 Solyc04g008790.1 Solyc11g065370.1 Solyc03g007740.2 Solyc11g005950.1 Solyc10g084220.1 Solyc11g065830.1 Solyc05g052630.2 Solyc05g007150.2 Solyc06g036430.2 Solyc02g069910.1
Solyc10g008850.1 MET1 Solyc02g082690.2 Solyc02g086440.2 Solyc03g095700.1 Solyc12g005260.1 Solyc12g056760.1 Solyc01g097320.2 Solyc02g083850.2 Solyc00g025520.1 OFP19 SLJAZ3 Solyc00g207960.1 Solyc08g075930.2 Solyc03g006510.2 Solyc10g080320.1 Solyc00g026870.1 Solyc11g013190.1 Solyc10g081040.1 Solyc12g042900.1 Solyc02g083430.1 Solyc00g125260.1 Solyc11g012100.1 Solyc01g068100.2 Solyc00g097960.1
Solyc04g054960.1 Solyc05g009820.2 TCP16 Solyc06g054290.1 Solyc03g032060.1 Solyc04g014250.2 Solyc05g009890.1 Solyc07g042460.1 Solyc12g010390.1 Solyc10g051090.1 Solyc06g076620.2 Solyc01g068480.2 Solyc12g014540.1 Solyc12g013480.1 Solyc10g018830.1 Solyc03g112360.1 Solyc02g077890.2 Solyc06g054220.2 SR3L fw2.2 Solyc03g118090.2 Solyc00g036760.1 Solyc09g083100.1 Solyc02g082310.1 Solyc08g007910.2
Solyc10g085070.1 Solyc01g096830.2 Solyc06g009520.2 Solyc02g087720.1 Solyc10g078660.1 Solyc06g076960.1 Solyc04g049360.2 Solyc11g040030.1 Solyc07g005120.2 Solyc02g065650.1 Solyc12g011460.1 Solyc00g075440.1 Solyc12g055790.1 Solyc03g121020.2 Solyc11g005130.1 Solyc11g069170.1 Solyc06g074070.2 Solyc08g074550.2 Solyc10g084550.1 Solyc07g066070.2 Solyc01g079660.2 Solyc12g062320.1 Solyc02g092200.2 Solyc07g066570.2 Solyc11g010630.2
Solyc10g079500.1 Solyc11g065930.1 Solyc08g081600.1 Solyc08g081630.1 Solyc03g006660.2 Solyc09g066210.2 Solyc10g081350.1 Solyc11g065640.1 Solyc00g026890.1 Solyc11g073250.1 CTR1 Solyc11g008780.1 Solyc01g111780.2 Solyc11g012280.1 Solyc04g050760.2 Solyc03g114010.1 Solyc01g107870.2 Solyc05g051840.1 Solyc11g071340.1 Solyc06g082040.1 Solyc06g071350.2 Solyc11g071910.1 Solyc01g091510.2 TUB Solyc01g079170.2
Solyc06g084290.2 Solyc04g016160.2 Solyc01g059850.2 Solyc11g066020.1 Solyc12g011470.1 Solyc02g079380.1 Solyc08g067100.2 Solyc12g017260.1 Solyc05g006080.1 Solyc05g013480.2 Solyc10g047800.1 Solyc03g096630.1 Solyc10g081780.1 Solyc06g016760.1 Solyc12g010890.1 Solyc11g070050.1 Solyc05g007560.2 Solyc10g079190.1 Solyc08g082020.2 Solyc02g092480.2 Solyc11g010840.1 Solyc03g082660.2 TFAM1 CMT2 Solyc03g093800.1
Solyc09g074890.1 Solyc03g117140.1 Solyc07g041070.2 Solyc01g007760.2 Solyc01g067930.2 Solyc11g013030.1 Solyc06g066070.1 CrtR-b2 Solyc03g121380.2 Solyc01g088650.2 Solyc06g074580.1 Solyc06g068840.2 Solyc06g083430.1 Solyc06g060430.1 Solyc05g051000.2 Solyc01g014280.2 Solyc01g108450.2 Solyc01g105620.2 Solyc11g065630.1 Solyc11g019960.1 Solyc01g102460.2 MBF1 Solyc09g090380.1 Solyc00g286030.1 Solyc11g017420.1
Solyc08g079550.1 Solyc04g007640.2 Solyc02g067620.1 MBF1a Solyc06g053240.2 Solyc08g078350.1 Solyc11g013530.1 Solyc09g007200.2 Solyc01g008260.2 Solyc04g081440.2 Solyc00g269810.1 Solyc12g042340.1 Solyc10g083990.1 Solyc02g078760.1 Solyc02g080560.1 Solyc02g076740.1 Solyc02g043950.1 Solyc02g090760.2 Solyc09g065160.2 Solyc12g038710.1 Solyc04g007510.2 Solyc04g008600.2 Solyc03g007070.2 Solyc08g008190.2 Solyc11g007670.1
Solyc12g040580.1 Solyc02g082180.2 Solyc06g068400.2 Solyc10g079890.1 Solyc07g063340.2 Solyc01g014290.1 Solyc04g071130.1 Solyc11g040110.1 Solyc11g070060.1 Solyc09g089980.1 Solyc01g010870.2 Solyc03g115740.1 Solyc05g009400.1 Solyc11g065750.1 Solyc09g009840.1 Solyc07g044760.2 Solyc03g121960.2 Solyc10g079510.1 Solyc01g020120.1 Solyc09g008140.2 Solyc10g047120.1 HSFA3 Solyc06g053250.1 Solyc06g062410.1 Solyc03g120170.1
Solyc08g006520.1 Solyc01g007840.2 Solyc09g061430.2 Solyc03g083170.2 Solyc10g076360.1 Solyc02g062940.2 Solyc08g068800.2 Solyc03g118020.2 Solyc03g115680.2 Solyc10g085600.1 Solyc01g009100.2 Solyc02g062160.1 Solyc10g085790.1 Solyc10g078470.1 Solyc01g080670.2 Solyc09g011250.2 Solyc12g088720.1 Solyc05g007750.2 Solyc02g063240.2 Solyc05g005800.2 Solyc02g014130.1 Solyc11g010940.1 Solyc11g045020.1 Solyc05g055110.2 Solyc11g073260.1
Solyc09g060090.2 Solyc12g010640.1 Solyc00g036750.1 Solyc06g060500.1 Solyc09g055980.1 MAF1 Solyc08g062910.2 Solyc12g044850.1 BAM1 Solyc10g078540.1 Solyc02g062360.2 Solyc01g079640.2 Solyc11g071780.1 Solyc01g108840.2 Solyc06g008520.2 Solyc01g111270.2 MSH1 Solyc12g077540.1 Solyc06g052040.2 Solyc06g082480.2 Solyc01g007890.1 Solyc01g007220.2 Solyc09g009270.1 Solyc09g009680.2 Solyc12g044610.1
Solyc05g023620.1 Solyc01g006140.2 Solyc09g009140.2 Solyc10g047950.1 Solyc12g010180.1 Solyc12g007110.1 Solyc03g114040.2 Solyc12g042440.1 Solyc04g080970.2 Solyc04g079850.1 Solyc06g083310.2 Solyc05g041220.1 Solyc08g080460.1 Solyc01g110220.1 ats1 Solyc09g089740.2 Solyc06g076710.1 Solyc12g010790.1 Solyc05g044620.1 Solyc04g074140.2 Solyc12g098920.1 Solyc08g077800.2 Solyc04g081810.2 IMPCHase Solyc07g042970.2
Solyc04g054170.2 Solyc03g097350.2 Solyc08g075650.2

Targets with a motif in a conserved element (941):
Solyc10g045400.1, Solyc09g082170.2, Solyc11g067090.1, Solyc10g011670.2, Solyc08g079700.1, Solyc03g116990.1, Solyc11g063620.1, Solyc09g050100.1, Solyc01g098940.2, Solyc11g006200.1, Solyc09g082770.2, Solyc12g099710.1, Solyc05g007030.2, Solyc02g062910.1, Solyc07g065040.2, Solyc11g063520.1, Solyc11g072650.1, Solyc12g005050.1, Solyc03g116900.2, Solyc03g098000.2, Solyc08g045770.1, ERF-D3, Solyc01g091470.2, Solyc04g080860.1, Solyc01g006780.2,
Solyc10g045170.1, Solyc06g063160.1, UBC1, Solyc12g009500.1, Solyc02g087710.2, Solyc11g068870.1, Solyc04g009350.2, Solyc04g077460.2, Solyc04g055250.2, Solyc12g089290.1, Solyc12g100200.1, Solyc11g063550.1, Solyc03g116730.2, Solyc12g096500.1, Solyc11g030890.1, Solyc02g081530.1, Solyc06g082210.1, Solyc01g087230.2, Solyc11g066140.1, Solyc09g010690.2, Solyc10g084140.1, Solyc05g052550.1, Solyc00g019980.2, Solyc09g010500.2, Solyc11g066730.1,
Solyc03g026090.2, SAP10, Solyc05g025710.1, Solyc06g084510.2, Solyc02g082840.2, Solyc06g075800.1, Solyc02g037500.1, Solyc09g074650.2, Solyc07g064520.2, Solyc04g082870.1, Solyc06g048470.2, Solyc08g067190.2, Solyc11g065260.1, Solyc11g007080.1, Solyc02g089780.2, Solyc12g070200.1, Solyc08g068050.2, Solyc09g007080.2, CPA, Solyc09g059460.2, Solyc11g056250.1, Solyc08g067050.2, Solyc01g099380.2, Solyc11g030390.1, Solyc01g068600.2,
Solyc08g045880.1, Solyc09g014160.1, Solyc05g052510.2, Solyc11g016990.1, Solyc07g006820.2, Solyc03g122030.1, Solyc04g072140.2, Solyc02g091500.1, Solyc12g009120.1, Solyc10g019160.1, Solyc01g006160.2, Solyc00g011150.1, Solyc11g011410.1, Solyc00g019730.1, Solyc05g013700.2, Solyc12g013870.1, Solyc12g014160.1, Solyc00g230070.1, Solyc03g093340.2, krp4, Solyc07g045150.2, Solyc02g093760.2, Solyc06g064920.1, Solyc09g011860.2, Solyc03g112120.1,
Solyc08g074660.1, Solyc05g052170.2, Solyc03g112990.1, ABCF6, AFRR, Solyc07g052310.1, Solyc03g121320.2, Solyc12g014030.1, Solyc09g011150.1, Solyc07g032740.2, Solyc11g010190.1, Solyc10g055390.1, csn5, Solyc12g010400.1, Solyc05g005590.2, Solyc04g071760.2, Solyc05g026380.1, Solyc04g014850.2, Solyc10g012090.1, Solyc02g085840.2, Solyc03g111430.1, Solyc06g084040.2, Solyc00g013150.1, Solyc11g005050.1, Solyc03g118800.2,
Solyc06g034040.1, Solyc11g066720.1, Solyc01g058390.2, Solyc01g108420.2, Solyc12g027780.1, Solyc02g067670.2, Solyc06g011450.1, GABA-TP1, Solyc10g047210.1, Solyc05g008420.2, Solyc10g084640.1, Solyc08g068260.1, PURA, Solyc02g067860.2, Solyc04g005870.1, Solyc03g093990.2, Solyc03g114920.1, Solyc08g067420.2, Solyc02g067810.1, Solyc10g080440.1, Solyc03g112160.2, Solyc06g076700.1, Solyc06g036780.2, Solyc06g010030.2, Solyc05g018340.2,
Solyc12g096480.1, Solyc11g073190.1, Solyc04g079310.2, Solyc11g068710.1, ER43, Solyc03g096830.2, Solyc07g065600.2, CIPK6, Solyc03g119930.1, Solyc01g065800.1, Solyc12g036590.1, Solyc06g065510.2, Solyc12g037970.1, Solyc11g005280.1, Solyc10g007540.1, Solyc02g085660.1, Solyc02g068750.1, Solyc04g054810.2, Solyc10g081230.1, Solyc07g064690.1, Solyc06g083270.2, Solyc09g082310.1, Solyc01g099750.2, Solyc08g008440.1, Solyc04g077950.2,
Solyc10g080110.1, Solyc04g071040.2, Solyc03g083210.2, Solyc10g085750.1, Solyc08g061240.1, Solyc12g017410.1, Solyc03g120090.1, Solyc11g027780.1, Solyc12g009160.1, Solyc03g031950.1, Solyc01g102810.2, Solyc08g082720.2, Solyc10g084510.1, Solyc03g044430.2, Solyc03g121110.2, Solyc03g121620.1, Solyc11g008850.1, Solyc02g092040.1, Solyc01g034150.2, Solyc01g107460.2, Solyc10g045310.1, Solyc10g006260.2, Solyc09g075780.1, Solyc12g006810.1, Solyc04g016520.2,
Solyc11g043180.1, Solyc03g097980.2, APX6, ERF-E5, Solyc07g065470.2, Solyc03g113630.2, Solyc03g124050.2, Solyc01g087910.2, Solyc08g077460.2, Solyc06g073300.1, Solyc03g117730.2, Solyc03g116720.1, Solyc06g067880.2, Solyc00g112810.1, Solyc04g039620.2, Solyc08g082270.2, Solyc08g007170.1, Solyc02g071120.2, Solyc10g055570.1, Solyc11g071750.1, Solyc01g107410.2, Solyc02g081280.1, Solyc05g025570.1, Solyc08g076730.2, Solyc01g068330.2,
Solyc12g056170.1, Solyc08g007770.2, Solyc08g007440.1, Solyc12g098630.1, Solyc03g113190.1, Solyc03g112150.1, Solyc07g052950.2, Solyc11g071240.1, Solyc03g008010.2, Solyc02g085490.1, Solyc04g078420.1, Solyc08g022160.1, Solyc08g066140.2, Solyc07g065230.1, Solyc04g077940.2, Solyc12g014190.1, GRAS10, Solyc06g005490.2, Solyc09g057810.1, Solyc11g027670.1, Solyc04g072510.2, Solyc11g013000.1, Solyc08g082590.2, Solyc05g008560.1, Solyc10g084100.1,
Solyc12g006190.1, Solyc12g035820.1, Solyc01g094700.2, Solyc12g099500.1, Solyc02g030100.2, Solyc03g058390.1, Solyc08g074570.1, Solyc11g073270.1, Solyc05g012480.2, Solyc02g094640.2, Solyc01g096210.2, Solyc08g065860.2, Solyc11g071660.1, Solyc06g076900.2, Solyc01g007710.2, Solyc12g035810.1, Solyc09g010980.1, Solyc10g045180.1, Solyc12g099280.1, Solyc02g011880.1, Solyc03g120480.2, Solyc04g050110.1, Solyc01g100260.2, SWI3D, Solyc11g005660.1,
Solyc02g083940.2, Solyc00g049210.1, Solyc11g068830.1, Solyc01g098910.2, Solyc05g045820.1, Solyc12g044800.1, Solyc02g069790.2, Solyc10g047200.1, Solyc09g010780.2, Solyc02g087260.1, Solyc01g017850.1, Solyc06g069670.2, Solyc07g055170.1, Solyc01g020460.1, Solyc09g059710.1, Solyc02g086840.2, Solyc04g078490.1, Solyc11g030570.1, Solyc09g007380.2, Solyc06g043020.1, Solyc06g073830.1, Solyc10g084360.1, Solyc11g070030.1, Solyc02g082550.2, Solyc12g010110.1,
Solyc06g071030.2, Solyc03g096770.1, Solyc11g056530.1, Solyc08g007470.1, Solyc09g009230.1, Solyc02g079360.1, Solyc02g078550.2, Solyc11g066560.1, Solyc04g079420.2, Solyc11g006760.1, Solyc09g005710.1, Solyc09g014720.1, Solyc12g095780.1, Solyc10g081680.1, Solyc03g094080.2, Solyc11g012970.1, Solyc11g008290.1, Solyc05g045860.1, Solyc01g095890.2, Solyc10g083140.1, Solyc10g081900.1, Solyc07g056220.2, Solyc02g072530.1, Solyc09g050110.1, Solyc07g022880.2,
Solyc04g050370.1, Solyc04g010120.2, Solyc06g083200.1, Solyc07g015970.1, Solyc02g078620.1, Solyc10g083920.1, Solyc12g038200.1, Solyc09g098140.2, Solyc06g072070.1, Solyc11g021150.1, Solyc10g005280.1, Solyc09g082960.1, Solyc06g048530.2, Solyc07g025130.1, Solyc11g056300.1, Solyc09g007250.2, Solyc11g068500.1, Solyc03g025250.2, Solyc08g005430.2, Solyc11g011010.1, Solyc08g007370.2, Solyc02g093690.2, Solyc04g051560.1, Solyc12g099540.1, Solyc11g010180.1,
Solyc04g016010.2, Solyc09g025250.2, Solyc09g007650.1, Solyc02g078880.2, Solyc06g082620.1, Solyc08g042010.2, Solyc12g096470.1, Solyc11g069580.1, Solyc11g072440.1, Solyc05g008450.2, Solyc12g096930.1, Solyc01g007700.2, Solyc08g005020.2, Solyc03g082440.1, Solyc04g074250.1, Solyc11g066280.1, Solyc02g093130.1, Solyc00g230080.1, Solyc06g060260.2, Solyc10g074520.1, Solyc03g081220.1, Solyc01g103160.2, Solyc07g045170.2, Solyc09g098360.2, Solyc11g018560.1,
Solyc03g122300.1, Solyc02g090870.1, Solyc02g080610.2, Solyc09g092070.2, Solyc08g083380.2, Solyc08g065940.2, Solyc09g008860.2, Solyc02g081180.1, Solyc11g030800.1, Solyc08g078220.2, Solyc01g058490.1, Solyc06g008210.2, Solyc08g076610.2, Solyc02g021440.2, Solyc10g054570.1, Solyc11g007770.1, Solyc03g007310.2, Solyc04g015470.2, Solyc05g014760.2, Solyc02g070690.1, Solyc06g053420.2, Solyc06g054310.1, Solyc03g113650.2, Solyc10g085020.1, Solyc11g073080.1,
Solyc02g093240.1, Solyc01g007770.2, Solyc01g097730.2, Solyc11g069940.1, AGO2A, Solyc01g005480.2, ABCG11, Solyc05g013550.1, Solyc00g244300.1, Solyc05g045760.1, Solyc09g091420.2, Solyc00g201060.1, Solyc12g013510.1, Solyc08g081880.1, Solyc09g010050.1, Solyc03g007590.2, Solyc04g074550.2, PT4, Solyc02g088660.2, Solyc02g091410.2, Solyc11g067110.1, Solyc07g007110.2, Solyc01g081420.1, Solyc12g042750.1, Solyc02g068500.2,
Solyc10g080120.1, Solyc09g010650.1, Solyc01g006820.2, Solyc09g082380.2, Solyc10g006410.2, LAT61, Solyc11g071930.1, Solyc07g063890.2, Solyc05g023820.2, Solyc05g008870.2, Solyc07g019500.2, Solyc07g063900.2, Solyc03g111320.1, Solyc09g006000.2, Solyc01g096870.2, Solyc06g076450.2, Solyc10g083880.1, Solyc10g085040.1, Solyc01g028810.2, Solyc00g164580.1, Solyc11g007640.1, Solyc09g082800.2, Solyc11g056390.1, Solyc09g059310.2, Solyc01g100660.2,
Solyc10g084350.1, Solyc08g062140.1, Solyc02g082500.1, Solyc09g091070.1, Solyc09g091040.2, Solyc11g063630.1, Solyc06g053700.1, Solyc10g079360.1, Solyc01g066610.2, Solyc04g072020.2, Solyc06g065340.1, Solyc01g110490.2, Solyc10g077090.1, Solyc01g008190.2, Solyc11g068460.1, Solyc07g055910.2, Solyc04g076100.2, Solyc07g040940.2, Solyc04g079570.1, Solyc04g009380.1, Solyc03g121870.2, Solyc03g114310.2, Solyc01g091480.2, Solyc01g065790.1, Solyc12g055750.1,
Solyc03g044490.1, Solyc11g056680.1, Solyc08g029280.1, Solyc01g017500.1, Solyc09g091160.1, Solyc05g047390.1, Solyc01g096290.2, Solyc02g014670.1, Solyc11g019920.1, Solyc10g006360.1, Solyc02g084840.2, Solyc01g095130.2, Solyc01g010640.2, Solyc11g012960.1, Solyc12g044640.1, Solyc01g088670.1, Solyc08g079590.1, Solyc06g036330.1, Solyc02g094210.1, Solyc01g088630.1, Solyc01g091940.2, Solyc07g017740.2, Solyc09g092360.2, Solyc01g010570.2, Solyc02g072080.1,
Solyc05g023930.1, Solyc12g008590.1, Solyc04g007450.2, MAPKKKe, Solyc06g076650.2, Solyc12g096520.1, Solyc07g065170.2, Solyc08g082730.2, Solyc04g076480.2, Solyc09g015130.2, Solyc10g084800.1, GGH3, Solyc06g051540.2, Solyc10g084530.1, Solyc03g112820.2, Solyc05g054730.2, Solyc01g103850.2, Solyc05g009150.2, Solyc11g040080.1, Solyc07g054730.1, Solyc04g082690.1, Solyc11g013550.1, Solyc10g005490.2, Solyc07g064340.2, Solyc06g051570.2,
Solyc06g084480.2, Solyc11g012440.1, Solyc07g064740.2, Solyc09g090340.1, Solyc05g005690.1, Solyc00g011160.1, Solyc09g005700.2, Solyc04g049240.1, Solyc01g007720.2, Solyc04g077430.2, Solyc04g026220.2, Solyc03g098250.2, Solyc09g056370.1, Solyc02g093060.2, Solyc12g070080.1, Solyc05g013880.1, Solyc01g065780.1, Solyc01g088820.2, Solyc10g011880.1, Solyc08g067980.1, Solyc08g065950.1, Solyc12g044670.1, Solyc02g021770.1, Solyc10g006140.2, Solyc09g091410.1,
Solyc01g091130.2, Solyc12g056830.1, Solyc08g082200.2, Solyc07g064230.2, Solyc04g076940.2, Solyc06g072250.2, Solyc02g085550.1, Solyc08g065230.1, Solyc03g111150.2, Solyc01g090680.2, Solyc03g112050.2, Solyc06g076110.1, Solyc05g009850.2, Solyc04g014240.1, Solyc08g067040.2, Solyc08g065850.1, Solyc11g071490.1, Solyc01g028860.2, Solyc06g076870.2, Solyc09g064870.2, Solyc01g080840.2, Solyc04g080680.2, Solyc10g079100.1, Solyc06g005110.2, Solyc01g108430.2,
Solyc04g077530.1, Solyc07g062450.2, Solyc02g089070.2, Solyc11g030380.1, Solyc01g091820.2, Solyc11g006560.1, CHRD, Solyc05g052560.1, Solyc06g082850.2, Solyc04g007660.1, Solyc09g011690.2, EZ2, Solyc01g017510.1, Solyc11g006400.1, Solyc06g005680.2, Solyc10g048060.1, Solyc03g019700.1, Solyc08g007990.2, Solyc08g013810.1, Solyc12g040240.1, Solyc02g065800.1, Solyc01g073920.2, Solyc12g010030.1, Solyc11g006830.1, Solyc09g010140.1,
Solyc08g083080.2, Solyc09g075280.1, Solyc01g058590.1, Solyc09g009070.1, Solyc10g044740.1, Solyc07g066150.1, Solyc05g006690.2, Solyc11g030910.1, Solyc08g076770.2, Solyc12g008710.1, Solyc06g068100.1, Solyc11g006480.1, Solyc02g085210.1, Solyc11g051190.1, Solyc12g096560.1, Solyc12g098670.1, Solyc05g045770.1, Solyc01g099840.2, Solyc01g112160.2, Solyc07g051880.1, Solyc00g072800.2, Solyc11g068700.1, Solyc10g086120.1, Solyc10g079970.1, Solyc03g095380.1,
Solyc08g044390.1, Solyc10g019260.1, Solyc12g077470.1, Solyc11g008360.1, Solyc05g051420.1, Solyc04g074490.2, Solyc00g009090.2, Solyc07g055100.2, Solyc10g051340.1, Solyc01g100310.2, Solyc01g105970.2, Solyc05g015780.1, Solyc04g007740.1, Solyc10g079010.1, Solyc06g083570.2, CAB12, Solyc09g008470.2, Solyc07g049730.2, Solyc06g073850.1, Solyc05g007590.2, Solyc02g032760.1, Solyc12g087790.1, Solyc08g078320.2, Solyc10g083730.1, Solyc01g088380.1,
Solyc09g097850.1, Solyc11g066100.1, Solyc01g081550.1, Solyc08g062960.2, Solyc08g023500.2, Solyc03g059400.1, Solyc07g006070.1, Solyc05g018750.2, Solyc03g078580.2, Solyc04g082110.2, Solyc12g007020.1, Solyc10g079850.1, Solyc01g008280.2, Solyc06g075300.1, Solyc11g068550.1, Solyc05g052980.2, GWD, Solyc11g011480.1, Solyc08g074240.2, Solyc12g010430.1, Solyc06g036700.1, Solyc08g077430.2, RPS25, Solyc03g098110.2, Solyc11g008820.1,
Solyc06g081980.1, Solyc01g095640.1, ZEP, Solyc01g103640.2, Solyc06g069520.2, Solyc03g006580.2, Solyc05g013940.2, Solyc01g087040.2, Solyc02g085150.2, Solyc12g056970.1, Solyc12g096780.1, Solyc08g029260.1, Solyc11g008380.1, Solyc07g005440.1, Solyc05g014410.1, Solyc10g050890.1, Solyc01g090650.1, Solyc03g116690.2, Solyc06g074750.1, Solyc09g015140.2, Solyc10g084820.1, Solyc05g045910.1, Solyc07g007040.2, Solyc07g042080.2, DAD1,
Solyc01g104900.2, Solyc08g076080.2, Solyc11g006680.1, Solyc01g068000.2, Solyc08g080530.1, MED6, Solyc03g033480.2, Solyc01g068590.2, SODCP.2, AMT1-1, Solyc11g008900.1, Solyc04g011510.2, Solyc07g054310.1, Solyc01g017490.1, Solyc12g005500.1, Solyc01g081540.2, Solyc12g005540.1, MKK2, Solyc04g080870.1, Solyc07g042700.2, Solyc12g068070.1, Solyc02g079390.2, Solyc12g038530.1, Solyc07g042810.1, Solyc09g018830.2,
Solyc11g045050.1, Solyc02g088770.2, Solyc11g022390.1, Solyc12g005570.1, Solyc00g118690.1, Solyc08g005060.2, Solyc07g006810.2, Solyc06g084470.2, Solyc00g125980.1, Solyc01g095280.2, Solyc12g096600.1, Solyc03g115490.1, Solyc08g062050.1, Solyc04g082960.1, Solyc06g007580.1, Solyc11g032230.1, Solyc11g013760.1, Solyc02g038690.1, Solyc11g032200.1, Solyc06g005860.1, MKK3, Solyc02g090180.2, Solyc08g081110.2, Solyc11g006190.1, Solyc05g054240.2,
ARF2B, Solyc06g024360.1, Solyc12g094590.1, Solyc08g007000.2, Solyc02g085580.2, Solyc03g117720.2, VPE4, CYP734A8, Solyc11g008580.1, Solyc09g074900.2, Solyc00g014840.1, Solyc03g007010.2, Solyc07g008190.2, Solyc06g066780.2, Solyc04g055050.1, Solyc07g054470.1, Solyc03g094090.2, Solyc07g007360.1, Solyc05g007600.1, Solyc06g074050.1, Solyc12g009030.1, Solyc06g074320.2, BBR/BPC5, Solyc04g008450.2, Solyc03g005310.2,
Solyc04g079410.2, Solyc03g043880.2, Solyc08g029290.1, Solyc12g013810.1, Solyc03g034270.2, Solyc10g053970.1, Solyc08g059660.1, Solyc02g065470.1, Solyc12g094510.1, Solyc11g013290.1, Solyc12g099770.1, Solyc11g030900.1, Solyc04g050360.1, Solyc04g017710.2, Solyc07g065540.1, Solyc11g073280.1, Solyc04g026070.1, Solyc10g055700.1, Solyc09g007330.2, Solyc10g054560.1, Solyc03g078290.2, Solyc07g053700.2, Solyc06g063430.1, Solyc12g013470.1, Solyc11g066260.1,
Solyc03g063080.1, Solyc01g073740.2, Solyc05g008670.2, Solyc10g081590.1, Solyc02g083800.2, Solyc12g100210.1, Solyc07g007050.1, Solyc09g055420.1, OFP15, Solyc02g085630.2, Solyc05g054070.2, Solyc07g006790.2, Solyc04g008860.2, Solyc06g074610.1, Solyc07g065760.1, Solyc07g066190.1, Solyc07g008530.1, Solyc10g049850.1, Solyc12g056420.1, Solyc06g083120.1, Solyc04g009080.1, Solyc11g010360.1, Solyc10g044450.1, Solyc05g012130.2, Solyc06g010060.1,
Solyc05g052420.1, Solyc11g068900.1, GGPS, Solyc11g021140.1, Solyc06g075310.2, Solyc10g052510.1, Solyc07g008950.2, Solyc12g088290.1, Solyc04g064750.1, Solyc01g008680.2, Solyc00g020000.1, Solyc05g055300.1, Solyc05g052840.1, Solyc09g092240.2, Solyc08g028780.1, Solyc10g074470.1, Solyc04g071860.2, Solyc01g007680.1, Solyc00g011140.1, Aucsia-1, Solyc12g056340.1, Solyc01g010440.2, Solyc10g086070.1, Solyc12g096590.1, Solyc03g113750.1,
Solyc06g008120.1, Solyc11g038340.1, Solyc02g068580.1, Solyc01g106790.2, Solyc04g056350.1, Solyc04g026360.2, Solyc03g113230.1, Solyc05g013360.2, Solyc00g014850.1, Solyc03g120140.2, Solyc06g069510.2, Solyc11g039830.1, Solyc04g077230.1, Solyc03g111210.2, Solyc08g005930.1, Solyc11g007720.1, Solyc11g044630.1, Solyc02g085540.1, Solyc00g041200.1, Solyc09g007660.1, Solyc10g083230.1, Solyc03g097420.2, Solyc03g013220.1, Solyc06g072830.2, Solyc06g066610.2,
Solyc06g031680.2, Solyc09g064840.2, ht1, Solyc11g071990.1, Solyc03g006310.2, Solyc06g052080.2, Solyc12g098770.1, Solyc04g080450.1, Solyc12g010900.1, Solyc11g066900.1, Solyc06g075640.1, Solyc02g062590.2, Solyc12g014120.1, Solyc02g032770.1, Solyc04g049460.2, Solyc04g039840.1, Solyc02g090540.2, Solyc10g054040.1, Solyc02g077730.2, Solyc01g008170.2, Solyc10g055520.1, Solyc02g084590.2, Solyc01g096650.2, Solyc12g038070.1, PKE1,
PIP2-6, Solyc09g066500.2, Solyc04g072230.2, Solyc10g076930.1, Solyc00g094520.1, Solyc12g042580.1, Solyc04g008070.1, Solyc12g038700.1, ABCG43, Solyc04g071920.1, Solyc06g060300.1, Solyc06g065020.2, Solyc02g091670.1, Solyc03g120770.2, Solyc12g098730.1, Solyc03g083430.2, Solyc10g009130.2, Solyc03g117030.1, Solyc10g052500.1, Solyc06g061050.2, Solyc05g045870.1, Solyc05g045780.1, Solyc08g077450.2, Solyc01g110000.2, Solyc09g009440.1,
Solyc01g098480.1, Solyc11g056320.1, Solyc07g051920.1, Solyc12g089310.1, Solyc01g007190.2, Solyc06g011630.1, Solyc01g091910.2, Solyc10g085970.1, Solyc06g065050.1, Solyc12g017830.1, Solyc12g008630.1, Solyc12g098520.1, Solyc12g007130.1, Solyc09g015220.1, Solyc12g099890.1, Solyc01g068020.2

Regulon: Solyc07g054220.1 targets
